Organism: Spirosoma pollinicola. Proteins placed by automatic annotation (unreviewed entries).

Member: glycerol-3-phosphate dehydrogenase [NAD(P)(+)] (EC 1.1.1.94); glycerol-3-phosphate dehydrogenase (NAD(+)) (EC 1.1.1.8). Genes: gpsA (CWM47_25255, A0A2K8Z4T5)
  sn-glycerol 3-phosphate + NAD(+) = dihydroxyacetone phosphate + NADH + H(+) [RHEA:11092]
  sn-glycerol 3-phosphate + NADP(+) = dihydroxyacetone phosphate + NADPH + H(+) [RHEA:11096]

Pathway: glycerophospholipid metabolism (membrane lipid metabolism) in Spirosoma pollinicola.
